# Mycolic acid biosynthesis - Campylobacter geochelonis
KEGG pathway cgeo00074
Organism: Campylobacter geochelonis (Prokaryotes > Bacteria > Campylobacterota > Campylobacter)
Derived from the reference map by orthology, which does not show that the pathway is active here.
Class: Metabolism > Lipid metabolism

Mycolic acids are alpha-alkyl, beta-hydroxy long-chain fatty acids, which are essential components of the cell walls of mycobacteria and related bacteria such as Nocardia and Rhodococcus. The structures of mycolic acids are composed of a meromycolic chain and an alpha-branch. Functional groups and carbon chain lengths vary depending on the genus, species and strain levels of bacteria. Corynebacteria also synthesize mycolic acids, called corynomycolic acids, which are shorter and less modified than mycobacterial mycolic acids. In mycobacteria, the biosynthetic pathway starts with de novo synthesis and elongation of fatty acids by FAS I and FAS II, respectively. FAS II products undergo further elongation, desaturation and modification to produce meromycolic acids, while carboxylation of very-long-chain acyl-CoA further elongated by FAS I yields carboxyacyl-CoA (alpha-branch). Mycolic beta-ketoester formed by condensation of the activated meromycolic chain and the carboxylated acyl chain, upon reduction, leads to the mature mycolate, TMM (trehalose monomycolate). Mycolyltransferase (Ag85) then catalyzes the transfer of a mycolate from TMM to the cell wall arabinogalactan and to other TMMs to form mAGP and TDM (trehalose dimycolate), respectively.

Reactions:
Malonyl-CoA + Acyl-carrier protein => Malonyl-[acyl-carrier protein]. Malonyl-CoA + Acyl-carrier protein <=> CoA + Malonyl-[acyl-carrier protein] (R01626, EC 2.3.1.39). Catalysed by [acyl-carrier-protein] S-malonyltransferase: fabD (CGEO_0375).
Apo-[acyl-carrier protein] => Acyl-carrier protein. CoA + Apo-[acyl-carrier protein] <=> Adenosine 3',5'-bisphosphate + Acyl-carrier protein (R01625, EC 2.7.8.7). Catalysed by holo-[acyl-carrier protein] synthase: acpS (CGEO_0454).

Other genes on the map:
CGEO_1528: acyl carrier protein [K02078]
CGEO_1529: acyl carrier protein [K02078]
acpP (CGEO_1634): acyl carrier protein [K02078]
